A KEGG organism pathway
Organism: Pelagibacterium nitratireducens (Prokaryotes > Bacteria > Alphaproteobacteria > Pelagibacterium)
Genes are placed on KEGG's reference pathway by orthology. The organism may not use every step.
Only part of this genome's gene assignments is listed here.

Reactions
* L-Tyrosine => L-Tyrosyl-tRNA(Tyr). ATP + L-Tyrosine + tRNA(Tyr) <=> AMP + Diphosphate + L-Tyrosyl-tRNA(Tyr) (R02918, EC 6.1.1.1). Catalysed by tyrosyl-tRNA synthetase: tyrS (V6617_09275).
* L-Alanine => L-Alanyl-tRNA. ATP + L-Alanine + tRNA(Ala) <=> AMP + Diphosphate + L-Alanyl-tRNA (R03038, EC 6.1.1.7). Catalysed by alanyl-tRNA synthetase: alaS (V6617_07565).
* L-Arginine => L-Arginyl-tRNA(Arg). ATP + L-Arginine + tRNA(Arg) <=> AMP + Diphosphate + L-Arginyl-tRNA(Arg) (R03646, EC 6.1.1.19). Catalysed by arginyl-tRNA synthetase: argS (V6617_09570).
* L-Asparaginyl-tRNA(Asn) => L-Aspartyl-tRNA(Asn). L-Asparaginyl-tRNA(Asn) + L-Glutamate + Orthophosphate + ADP <=> L-Aspartyl-tRNA(Asn) + L-Glutamine + ATP + H2O (R04212, EC 6.3.5.6). Catalysed by aspartyl-tRNA(Asn)/glutamyl-tRNA(Gln) amidotransferase subunit A: V6617_17025; aspartyl-tRNA(Asn)/glutamyl-tRNA(Gln) amidotransferase subunit B: gatB (V6617_08900); aspartyl-tRNA(Asn)/glutamyl-tRNA(Gln) amidotransferase subunit C: gatC (V6617_08860).
* L-Cysteine => L-Cysteinyl-tRNA(Cys). ATP + L-Cysteine + tRNA(Cys) <=> AMP + Diphosphate + L-Cysteinyl-tRNA(Cys) (R03650, EC 6.1.1.16). Catalysed by cysteinyl-tRNA synthetase: cysS (V6617_12335).
* Glutaminyl-tRNA => L-Glutamyl-tRNA(Gln). Glutaminyl-tRNA + L-Glutamate + Orthophosphate + ADP <=> L-Glutamyl-tRNA(Gln) + L-Glutamine + ATP + H2O (R03905, EC 6.3.5.7). Catalysed by aspartyl-tRNA(Asn)/glutamyl-tRNA(Gln) amidotransferase subunit A: V6617_17025; aspartyl-tRNA(Asn)/glutamyl-tRNA(Gln) amidotransferase subunit B: gatB; aspartyl-tRNA(Asn)/glutamyl-tRNA(Gln) amidotransferase subunit C: gatC.
* Glycine => Glycyl-tRNA(Gly). ATP + Glycine + tRNA(Gly) <=> AMP + Diphosphate + Glycyl-tRNA(Gly) (R03654, EC 6.1.1.14). Catalysed by glycyl-tRNA synthetase beta chain: glyS (V6617_13735).
* L-Histidine => L-Histidyl-tRNA(His). ATP + L-Histidine + tRNA(His) <=> AMP + Diphosphate + L-Histidyl-tRNA(His) (R03655, EC 6.1.1.21). Catalysed by histidyl-tRNA synthetase: hisS (V6617_14205).
* L-Isoleucine => L-Isoleucyl-tRNA(Ile). ATP + L-Isoleucine + tRNA(Ile) <=> AMP + Diphosphate + L-Isoleucyl-tRNA(Ile) (R03656, EC 6.1.1.5). Catalysed by isoleucyl-tRNA synthetase: ileS (V6617_14130).
* L-Leucine => L-Leucyl-tRNA. ATP + L-Leucine + tRNA(Leu) <=> AMP + Diphosphate + L-Leucyl-tRNA (R03657, EC 6.1.1.4). Catalysed by leucyl-tRNA synthetase: leuS (V6617_00480).
* L-Methionine => L-Methionyl-tRNA. ATP + L-Methionine + tRNA(Met) <=> AMP + Diphosphate + L-Methionyl-tRNA (R03659, EC 6.1.1.10). Catalysed by methionyl-tRNA synthetase: metG (V6617_09855).
* L-Methionyl-tRNA + 10-Formyltetrahydrofolate <=> Tetrahydrofolate + N-Formylmethionyl-tRNA (R03940, EC 2.1.2.9). Catalysed by methionyl-tRNA formyltransferase: fmt (V6617_16250).
* L-Phenylalanine => L-Phenylalanyl-tRNA(Phe). ATP + L-Phenylalanine + tRNA(Phe) <=> AMP + Diphosphate + L-Phenylalanyl-tRNA(Phe) (R03660, EC 6.1.1.20). Catalysed by phenylalanyl-tRNA synthetase alpha chain: pheS (V6617_17100); phenylalanyl-tRNA synthetase beta chain: pheT (V6617_17105).
* L-Serine => L-Seryl-tRNA(Ser). ATP + L-Serine + tRNA(Ser) <=> AMP + Diphosphate + L-Seryl-tRNA(Ser) (R03662, EC 6.1.1.11). Catalysed by seryl-tRNA synthetase: serS (V6617_09605).
* L-Threonine => L-Threonyl-tRNA(Thr). ATP + L-Threonine + tRNA(Thr) <=> AMP + Diphosphate + L-Threonyl-tRNA(Thr) (R03663, EC 6.1.1.3). Catalysed by threonyl-tRNA synthetase: thrS (V6617_07950).
* L-Tryptophan => L-Tryptophanyl-tRNA(Trp). ATP + L-Tryptophan + tRNA(Trp) <=> AMP + Diphosphate + L-Tryptophanyl-tRNA(Trp) (R03664, EC 6.1.1.2). Catalysed by tryptophanyl-tRNA synthetase: trpS (V6617_00120).
* L-Aspartate => L-Aspartyl-tRNA(Asp). tRNA(Asp) + L-Aspartate + ATP <=> L-Aspartyl-tRNA(Asp) + Diphosphate + AMP (R05577, EC 6.1.1.12). Catalysed by aspartyl-tRNA synthetase: aspS (V6617_08945).
* L-Glutamate => L-Glutamyl-tRNA(Glu). tRNA(Glu) + L-Glutamate + ATP <=> L-Glutamyl-tRNA(Glu) + Diphosphate + AMP (R05578, EC 6.1.1.17). Catalysed by glutamyl-tRNA synthetase: gltX (V6617_10620), gltX (V6617_12350).
* L-Serine => L-Seryl-tRNA(Sec). ATP + L-Serine + tRNA(Sec) <=> AMP + Diphosphate + L-Seryl-tRNA(Sec) (R08218, EC 6.1.1.11). Catalysed by seryl-tRNA synthetase: serS.

The pathway described above: Aminoacyl-tRNA biosynthesis - Pelagibacterium nitratireducens
KEGG pathway pnf00970
Class: Genetic Information Processing > Translation
